beta-Alanine metabolism - Peribacillus sedimenti
KEGG pathway pesi00410
Organism: Peribacillus sedimenti (Prokaryotes > Bacteria > Bacilli > Peribacillus)
Genes are placed on KEGG's reference pathway by orthology. The organism may not use every step.
Only part of this genome's gene assignments is listed here.
Class: Metabolism > Metabolism of other amino acids

Reactions:
- beta-Alanine <=> 3-Oxopropanoate. beta-Alanine + 2-Oxoglutarate <=> 3-Oxopropanoate + L-Glutamate (R00908, EC 2.6.1.19). Catalysed by 4-aminobutyrate aminotransferase / (S)-3-amino-2-methylpropionate transaminase / 5-aminovalerate transaminase: gabT (V1500_15780), gabT (V1500_17475).
- beta-Alanine => Pantothenate. ATP + (R)-Pantoate + beta-Alanine <=> AMP + Diphosphate + Pantothenate (R02473, EC 6.3.2.1). Catalysed by pantoate--beta-alanine ligase: panC (V1500_17945).
- L-Aspartate => beta-Alanine. L-Aspartate <=> beta-Alanine + CO2 (R00489, EC 4.1.1.11). Catalysed by aspartate 1-decarboxylase: panD (V1500_16185), panD (V1500_17940).
- 3-Ureidopropionate <=> beta-Alanine. 3-Ureidopropionate + H2O <=> beta-Alanine + CO2 + Ammonia (R00905, EC 3.5.1.6). Catalysed by beta-ureidopropionase / N-carbamoyl-L-amino-acid hydrolase: V1500_03065.
- 3-Aminopropanal => beta-Alanine. 3-Aminopropanal + NAD+ + H2O <=> beta-Alanine + NADH + H+ (R00904, EC 1.2.1.3). Catalysed by aldehyde dehydrogenase (NAD+): V1500_11120.
- 4-Aminobutyraldehyde => 4-Aminobutanoate. 4-Aminobutyraldehyde + NAD+ + H2O <=> 4-Aminobutanoate + NADH + H+ (R02549, EC 1.2.1.3). Catalysed by aldehyde dehydrogenase (NAD+): V1500_11120.
- 1,3-Diaminopropane => 3-Aminopropanal. 1,3-Diaminopropane + Oxygen + H2O <=> 3-Aminopropanal + Ammonia + Hydrogen peroxide (R03139, EC 1.4.3.21). Catalysed by primary-amine oxidase: V1500_15510.
